Peroxisomal fatty acid beta-oxidation in Aspergillus piperis CBS 112811

Class: Lipid metabolism. Proteins placed by automatic annotation (unreviewed entries).

Member: acyl-CoA oxidase (EC 1.3.3.6). Genes: BO85DRAFT_515726 (A0A8G1REY4)
  a 2,3-saturated acyl-CoA + O2 = a (2E)-enoyl-CoA + H2O2 [RHEA:38959]
